One subsystem of EMBL GEMs Acinetobacter schindleri ACE, a genome-scale metabolic model of Acinetobacter schindleri ACE: 10 reactions and 8 genes.
The model file names no subsystems; reactions are grouped by the subsystem or pathway that their identifiers have in BiGG, VMH, KEGG or MetaCyc, so a group may be only a fragment of its pathway.

1. Glycolaldehyde dehydrogenase, EC 1.2.1.21
   Glycolaldehyde + H2O + NAD+ → Glycolate + 2 H+ + NADH  (cytosol)
   Genes: WP_076753729.1

2. Methylenetetrahydrofolate dehydrogenase (NADP), EC 1.5.1.5
   5,10-Methylenetetrahydrofolate + NADP+ ⇌ 5,10-Methenyltetrahydrofolate + NADPH  (cytosol)
   Genes: WP_008301933.1

3. Methenyltetrahydrofolate cyclohydrolase, EC 3.5.4.9
   H2O + 5,10-Methenyltetrahydrofolate ⇌ 10-Formyltetrahydrofolate + H+  (cytosol)
   Genes: WP_008301933.1

4. Formyltetrahydrofolate deformylase, EC 3.5.1.10
   10-Formyltetrahydrofolate + H2O → Formate + H+ + 5,6,7,8-Tetrahydrofolate  (cytosol)
   Genes: purU [WP_004813265_1]

5. Tetrahydrofolate aminomethyltransferase, EC 2.1.2.10
   H2O + 5,10-Methenyltetrahydrofolate → 5-Formyltetrahydrofolate + H+  (cytosol)
   Genes: glyA [WP_004815326_1]

6. Aminomethyltransferase, EC 2.1.2.10
   5-Formyltetrahydrofolate + H+ → H2O + 5,10-Methenyltetrahydrofolate  (cytosol)
   Genes: WP_076753250.1

7. 5,10-methylenetetrahydrofolate reductase (NADH), EC 1.5.1.20
   2 H+ + 5,10-Methylenetetrahydrofolate + NADH → 5-Methyltetrahydrofolate + NAD+  (cytosol)
   Genes: WP_076755073.1

8. 5 10 methylenetetrahydrofolatereductase  NADPH, EC 1.5.1.20
   2 H+ + 5,10-Methylenetetrahydrofolate + NADPH → 5-Methyltetrahydrofolate + NADP+  (cytosol)
   Genes: WP_076753909.1 or WP_076755073.1

9. Dihydrofolate reductase
   7,8-Dihydrofolate + NADP+ ⇌ NADPH + Folate  (cytosol)
   Genes: WP_076753027.1

10. Folate reductase, EC 1.5.1.3
   NADPH + Folate → 7,8-Dihydrofolate + NADP+  (cytosol)
   Genes: WP_076753027.1

Subsystem: Folate Metabolism